L-tryptophan biosynthesis in Maricaulis salignorans

Class: Amino-acid biosynthesis. Proteins placed by automatic annotation (unreviewed entries).

Sub-pathway: L-tryptophan from chorismate
Step 1 of 5: anthranilate synthase (EC 4.1.3.27). Genes: trpE (SAMN04488568_1034, A0A1G9NWA1)
  chorismate + L-glutamine = anthranilate + pyruvate + L-glutamate + H(+) [RHEA:21732]
Step 2 of 5: anthranilate phosphoribosyltransferase (EC 2.4.2.18). Genes: trpD (SAMN04488568_11859, A0A1G9VB71)
  N-(5-phospho-beta-D-ribosyl)anthranilate + diphosphate = 5-phospho-alpha-D-ribose 1-diphosphate + anthranilate [RHEA:11768]
Step 3 of 5: phosphoribosylanthranilate isomerase (EC 5.3.1.24). Genes: trpF (SAMN04488568_11053, A0A1G9SRU4)
  N-(5-phospho-beta-D-ribosyl)anthranilate = 1-(2-carboxyphenylamino)-1-deoxy-D-ribulose 5-phosphate [RHEA:21540]
Step 4 of 5: indole-3-glycerol-phosphate synthase (EC 4.1.1.48). Genes: trpC (SAMN04488568_11858, A0A1G9VAU4)
  1-(2-carboxyphenylamino)-1-deoxy-D-ribulose 5-phosphate + H(+) = (1S,2R)-1-C-(indol-3-yl)glycerol 3-phosphate + CO2 + H2O [RHEA:23476]
Step 5 of 5: tryptophan synthase (EC 4.2.1.20). Genes: trpB (SAMN04488568_11054, A0A1G9SS45), trpA (SAMN04488568_11057, A0A1G9SSM4)
  (1S,2R)-1-C-(indol-3-yl)glycerol 3-phosphate + L-serine = D-glyceraldehyde 3-phosphate + L-tryptophan + H2O [RHEA:10532]
